A KEGG organism pathway
Organism: Primulina huaijiensis (Eukaryotes > Plants > Eudicots > African violet family)
Genes are placed on KEGG's reference pathway by orthology. The organism may not use every step.
Only part of this genome's gene assignments is listed here.

[Reaction sequence 1]
(1) L-Phenylalanine => trans-Cinnamate. L-Phenylalanine <=> trans-Cinnamate + Ammonia (R00697, EC 4.3.1.24). Catalysed by phenylalanine ammonia-lyase: 140959038, 140974012, 140977254, 140986046, 140986054, 140991611.
(2) trans-Cinnamate => 4-Coumarate. trans-Cinnamate + [Reduced NADPH---hemoprotein reductase] + Oxygen <=> 4-Coumarate + [Oxidized NADPH---hemoprotein reductase] + H2O (R02253, EC 1.14.14.91). Catalysed by trans-cinnamate 4-monooxygenase: 140957506, 140959554, 140973015.
(3) 4-Coumarate => p-Coumaroyl-CoA. ATP + 4-Coumarate + CoA <=> AMP + Diphosphate + p-Coumaroyl-CoA (R01616, EC 6.2.1.12). Catalysed by 4-coumarate--CoA ligase: 140958954, 140965645, 140969147, 140975714, 140978339, 140991908.
(4) p-Coumaroyl-CoA => Naringenin chalcone. p-Coumaroyl-CoA + 3 Malonyl-CoA <=> Naringenin chalcone + 4 CoA + 3 CO2 (R01613, EC 2.3.1.74). Catalysed by chalcone synthase: 140960690, 140984048, 140989058.
(5) Naringenin chalcone => Naringenin. Naringenin <=> Naringenin chalcone (R02446, EC 5.5.1.6). Catalysed by chalcone isomerase: 140977509.

[Reaction sequence 2 (genes listed for only part of it)]
(1) L-Phenylalanine => trans-Cinnamate. Reaction R00697 (140959038, 140974012, 140977254, 140986046, 140986054, 140991611), as in step 1 of reaction sequence 1.
(2) trans-Cinnamate => 4-Coumarate. Reaction R02253 (140957506, 140959554, 140973015), as in step 2 of reaction sequence 1.
(3) New starting compound: L-Tyrosine => 4-Coumarate. Reaction R00737.
(4) 4-Coumarate => p-Coumaroyl-CoA. Reaction R01616 (140958954, 140965645, 140969147, 140975714, 140978339, 140991908), as in step 3 of reaction sequence 1.
(5) p-Coumaroyl-CoA => 4-Hydroxycinnamyl aldehyde. 4-Hydroxycinnamyl aldehyde + CoA + NADP+ <=> p-Coumaroyl-CoA + NADPH + H+ (R01615, EC 1.2.1.44). Catalysed by cinnamoyl-CoA reductase: 140956310, 140957845, 140973229, 140974813.
(6) 4-Hydroxycinnamyl aldehyde => 4-Coumaryl alcohol. 4-Hydroxycinnamyl aldehyde + NADPH + H+ <=> 4-Coumaryl alcohol + NADP+ (R07437, EC 1.1.1.195). Catalysed by cinnamyl-alcohol dehydrogenase: 140957729, 140961793, 140962026, 140964983, 140968169, 140971575.
(7) From the product of step 4: p-Coumaroyl-CoA => 4-Coumaroylshikimate. p-Coumaroyl-CoA + Shikimate <=> CoA + 4-Coumaroylshikimate (R02416, EC 2.3.1.133). Catalysed by shikimate O-hydroxycinnamoyltransferase: 140975724, 140983717, 140990890, 140991516, 140991738.
(8) 4-Coumaroylshikimate => 5-O-Caffeoylshikimic acid. 4-Coumaroylshikimate + [Reduced NADPH---hemoprotein reductase] + Oxygen <=> 5-O-Caffeoylshikimic acid + [Oxidized NADPH---hemoprotein reductase] + H2O (R06582, EC 1.14.14.96). Catalysed by 5-O-(4-coumaroyl)-D-quinate 3'-monooxygenase: 140957294, 140961930, 140968121, 140968128.
(9) 5-O-Caffeoylshikimic acid => Caffeoyl-CoA. 5-O-Caffeoylshikimic acid + CoA <=> Caffeoyl-CoA + Shikimate (R07433, EC 2.3.1.133). Catalysed by shikimate O-hydroxycinnamoyltransferase: 140975724, 140983717, 140990890, 140991516, 140991738.
(10) Caffeoyl-CoA => Feruloyl-CoA. S-Adenosyl-L-methionine + Caffeoyl-CoA <=> S-Adenosyl-L-homocysteine + Feruloyl-CoA (R01942, EC 2.1.1.104). Catalysed by caffeoyl-CoA O-methyltransferase: 140958573, 140986406.
(11) Feruloyl-CoA => Coniferyl aldehyde. Coniferyl aldehyde + CoA + NADP+ <=> Feruloyl-CoA + NADPH + H+ (R02193, EC 1.2.1.44). Catalysed by cinnamoyl-CoA reductase: 140956310, 140957845, 140973229, 140974813.
(12) Coniferyl aldehyde => Coniferyl alcohol. Coniferyl alcohol + NADP+ <=> Coniferyl aldehyde + NADPH + H+ (R02593, EC 1.1.1.195). Catalysed by cinnamyl-alcohol dehydrogenase: 140957729, 140961793, 140962026, 140964983, 140968169, 140971575.
(13) From the product of step 11: Coniferyl aldehyde => 5-Hydroxyconiferaldehyde. Coniferyl aldehyde + NADPH + H+ + Oxygen <=> 5-Hydroxyconiferaldehyde + NADP+ + H2O (R06572, EC 1.14.13.-). Catalysed by ferulate-5-hydroxylase: 140974109.
(14) 5-Hydroxyconiferaldehyde => Sinapoyl aldehyde. Reaction R06576.
(15) Sinapoyl aldehyde => Sinapyl alcohol. Sinapyl alcohol + NADP+ <=> Sinapoyl aldehyde + NADPH + H+ (R03918, EC 1.1.1.195). Catalysed by cinnamyl-alcohol dehydrogenase: 140957729, 140961793, 140962026, 140964983, 140968169, 140971575.

[Further reactions]
* trans-Cinnamate => Cinnamoyl-CoA. ATP + trans-Cinnamate + CoA <=> AMP + Diphosphate + Cinnamoyl-CoA (R02255, EC 6.2.1.12). Catalysed by 4-coumarate--CoA ligase: 140958954, 140965645, 140969147, 140975714, 140978339, 140991908.
* Cinnamoyl-CoA => Cinnamaldehyde. Cinnamaldehyde + CoA + NADP+ <=> Cinnamoyl-CoA + NADPH + H+ (R02506, EC 1.2.1.44). Catalysed by cinnamoyl-CoA reductase: 140956310, 140957845, 140973229, 140974813.
* Cinnamoyl-CoA => p-Coumaroyl-CoA. Cinnamoyl-CoA + [Reduced NADPH---hemoprotein reductase] + Oxygen <=> p-Coumaroyl-CoA + [Oxidized NADPH---hemoprotein reductase] + H2O (R08815, EC 1.14.14.91). Catalysed by trans-cinnamate 4-monooxygenase: 140957506, 140959554, 140973015.
* p-Coumaroyl-CoA => p-Coumaroyl quinic acid. p-Coumaroyl-CoA + Quinate <=> CoA + p-Coumaroyl quinic acid (R07432, EC 2.3.1.133). Catalysed by shikimate O-hydroxycinnamoyltransferase: 140975724, 140983717, 140990890, 140991516, 140991738.
* p-Coumaroyl quinic acid => Chlorogenate. p-Coumaroyl quinic acid + [Reduced NADPH---hemoprotein reductase] + Oxygen <=> Chlorogenate + [Oxidized NADPH---hemoprotein reductase] + H2O (R04342, EC 1.14.14.96). Catalysed by 5-O-(4-coumaroyl)-D-quinate 3'-monooxygenase: 140957294, 140961930, 140968121, 140968128.
* Chlorogenate => Caffeoyl-CoA. Caffeoyl-CoA + Quinate <=> CoA + Chlorogenate (R01945, EC 2.3.1.133). Catalysed by shikimate O-hydroxycinnamoyltransferase: 140975724, 140983717, 140990890, 140991516, 140991738.
* Caffeoyl-CoA => Caffeic aldehyde. Caffeic aldehyde + CoA + NADP+ <=> Caffeoyl-CoA + NADPH + H+ (R01941, EC 1.2.1.44). Catalysed by cinnamoyl-CoA reductase: 140956310, 140957845, 140973229, 140974813.
* Caffeic aldehyde => Caffeyl alcohol. Caffeic aldehyde + NADPH + H+ <=> Caffeyl alcohol + NADP+ (R06571, EC 1.1.1.195). Catalysed by cinnamyl-alcohol dehydrogenase: 140957729, 140961793, 140962026, 140964983, 140968169, 140971575.
* Coniferyl alcohol <=> Guaiacyl lignin (R02596, EC 1.11.1.7). Catalysed by peroxidase: 140964456, 140965069, 140967693, 140970992, 140971047, 140974352, 140976223, 140978462, 140980368, 140982855, 140983489, 140983605, 140984189, 140988233, 140988281, 140990969, 140991745; peroxiredoxin 6: 140966519.
* Coniferyl alcohol => 5-Hydroxyconiferyl alcohol. Coniferyl alcohol + NADPH + H+ + Oxygen <=> 5-Hydroxyconiferyl alcohol + NADP+ + H2O (R06573, EC 1.14.13.-). Catalysed by ferulate-5-hydroxylase: 140974109.
* Sinapyl alcohol <=> Syringyl lignin (R03919, EC 1.11.1.7). Catalysed by peroxidase: 140964456, 140965069, 140967693, 140970992, 140971047, 140974352, 140976223, 140978462, 140980368, 140982855, 140983489, 140983605, 140984189, 140988233, 140988281, 140990969, 140991745; peroxiredoxin 6: 140966519.
* 5-Hydroxyconiferyl alcohol <=> 5-Hydroxy-guaiacyl lignin (R07443, EC 1.11.1.7). Catalysed by peroxidase: 140964456, 140965069, 140967693, 140970992, 140971047, 140974352, 140976223, 140978462, 140980368, 140982855, 140983489, 140983605, 140984189, 140988233, 140988281, 140990969, 140991745; peroxiredoxin 6: 140966519.
* Coniferyl aldehyde => Ferulate. Coniferyl aldehyde + H2O + NAD+ <=> Ferulate + NADH + H+ (R05700, EC 1.2.1.68). Catalysed by coniferyl-aldehyde dehydrogenase: 140965122, 140984102, 140991702.
* Ferulate => Feruloyl-CoA. ATP + Ferulate + CoA <=> AMP + Diphosphate + Feruloyl-CoA (R02194, EC 6.2.1.12). Catalysed by 4-coumarate--CoA ligase: 140958954, 140965645, 140969147, 140975714, 140978339, 140991908.
* 5-Hydroxyferuloyl-CoA => 5-Hydroxyconiferaldehyde. 5-Hydroxyferuloyl-CoA + NADPH + H+ <=> 5-Hydroxyconiferaldehyde + CoA + NADP+ (R06569, EC 1.2.1.44). Catalysed by cinnamoyl-CoA reductase: 140956310, 140957845, 140973229, 140974813.
* 5-Hydroxyconiferaldehyde => 5-Hydroxyconiferyl alcohol. 5-Hydroxyconiferaldehyde + NADPH + H+ <=> 5-Hydroxyconiferyl alcohol + NADP+ (R06570, EC 1.1.1.195). Catalysed by cinnamyl-alcohol dehydrogenase: 140957729, 140961793, 140962026, 140964983, 140968169, 140971575.
* 5-Hydroxyferuloyl-CoA => Sinapoyl-CoA. 5-Hydroxyferuloyl-CoA + S-Adenosyl-L-methionine <=> Sinapoyl-CoA + S-Adenosyl-L-homocysteine (R06578, EC 2.1.1.104). Catalysed by caffeoyl-CoA O-methyltransferase: 140958573, 140986406.
* Sinapoyl-CoA => Sinapoyl aldehyde. Sinapoyl aldehyde + CoA + NADP+ <=> Sinapoyl-CoA + NADPH + H+ (R02220, EC 1.2.1.44). Catalysed by cinnamoyl-CoA reductase: 140956310, 140957845, 140973229, 140974813.
* Sinapoyl aldehyde => Sinapate. Sinapoyl aldehyde + NAD+ + H2O <=> Sinapate + NADH + H+ (R07441, EC 1.2.1.68). Catalysed by coniferyl-aldehyde dehydrogenase: 140965122, 140984102, 140991702.
* Sinapate => Sinapoyl-CoA. ATP + Sinapate + CoA <=> AMP + Diphosphate + Sinapoyl-CoA (R02221, EC 6.2.1.12). Catalysed by 4-coumarate--CoA ligase: 140958954, 140965645, 140969147, 140975714, 140978339, 140991908.
* Sinapoyl aldehyde => Sinapate. Sinapoyl aldehyde + NADP+ + H2O <=> Sinapate + NADPH + H+ (R07442, EC 1.2.1.68). Catalysed by coniferyl-aldehyde dehydrogenase: 140965122, 140984102, 140991702.
* Ferulate => 5-Hydroxyferulic acid. Ferulate + NADPH + H+ + Oxygen <=> 5-Hydroxyferulic acid + NADP+ + H2O (R07440, EC 1.14.13.-). Catalysed by ferulate-5-hydroxylase: 140974109.
* 5-Hydroxyferulic acid => 5-Hydroxyferuloyl-CoA. 5-Hydroxyferulic acid + CoA + ATP <=> 5-Hydroxyferuloyl-CoA + AMP + Diphosphate (R06583, EC 6.2.1.12). Catalysed by 4-coumarate--CoA ligase: 140958954, 140965645, 140969147, 140975714, 140978339, 140991908.
* Coniferyl aldehyde => Ferulate. Coniferyl aldehyde + H2O + NADP+ <=> Ferulate + NADPH + H+ (R05701, EC 1.2.1.68). Catalysed by coniferyl-aldehyde dehydrogenase: 140965122, 140984102, 140991702.
* Caffeate => Caffeoyl-CoA. ATP + Caffeate + CoA <=> AMP + Diphosphate + Caffeoyl-CoA (R01943, EC 6.2.1.12). Catalysed by 4-coumarate--CoA ligase: 140958954, 140965645, 140969147, 140975714, 140978339, 140991908.
* 4-Coumaryl alcohol <=> p-Hydroxyphenyl lignin (R04007, EC 1.11.1.7). Catalysed by peroxidase: 140964456, 140965069, 140967693, 140970992, 140971047, 140974352, 140976223, 140978462, 140980368, 140982855, 140983489, 140983605, 140984189, 140988233, 140988281, 140990969, 140991745; peroxiredoxin 6: 140966519.

Name of this pathway: Phenylpropanoid biosynthesis - Primulina huaijiensis
KEGG pathway phua00940
Class: Metabolism > Biosynthesis of other secondary metabolites

[Modules complete in this genome]
* Flavanone biosynthesis, phenylalanine => naringenin (M00137)
